S-adenosyl-L-methionine cycle II

Organism: Elaeis guineensis
Source: OilpalmCyc enzyme list, placed on PMN pathways by enzyme name (computationally predicted pathway/genome database)

Identifier: PWY-5041
Synonyms: activated methyl cycle; SAM cycle
Pathway class: S-adenosyl-L-methionine Biosynthesis
Evidence in the reference record: computational

Summary (from the reference record of this pathway):
About 20% of methionine is used as a building block of proteins, and the rest of the methionine pool is converted to S-adenosyl-L-methionine (SAM) which is a methyl donor used for many cellular transmethylation reactions. Utilization of the methyl group of SAM is coupled by recycling of the homocysteinyl moiety and regeneration of methionine via the S-adenosyl-L-methionine cycle II (SAM cycle), also known as the activated methyl cycle. Within the SAM cycle, upon donating the methyl group, SAM is converted to S-adenosyl-L-homocysteine (SAH). SAH is then hydrolyzed to homocysteine by SAH hydrolase. The SAH hydrolase reaction is reversible and the equilibrium favors the synthesis of SAH not the hydrolysis of SAH. Thus removal of the hydrolysis products, homocysteine and adenosine, is critical to continual the SAM cycle, which is achieved by metabolizing homocysteine to methione via methione synthase. SAM is then regenerated from methionine to finish the cycle. The pathway is believed to occur universally in many organisms and is located in the cytosol[PMID 15024005]. The SAM cycle was shown to operate in young tea leaves where caffeine biosynthesis also occurs. The methyl group donated by SAM and the adenosine released from SAH were both incorporated to caffeine [PMID 11418110]. The methyl group is used in the three N-methylation steps of caffeine biosynthesis, whereas adenosine is one of the sources of the purine ring of caffeine.

Steps:
1. ATP + L-methionine + H2O => S-adenosyl-L-methionine + phosphate + diphosphate (EC 2.5.1.6; S-ADENMETSYN-RXN)
   enzyme: methionine adenosyltransferase, encoded by p5.00_sc00007_p0194, p5.00_sc00148_p0004, p5.00_sc00010_p0017, p5.00_sc00010_p0018, p5.00_sc00033_p0187, p5.00_sc00043_p0041
   follows step 4
2. S-adenosyl-L-methionine + a demethylated methyl acceptor => S-adenosyl-L-homocysteine + a methylated methyl acceptor + H+ (EC 2.1.1; RXN-7605)
   no enzyme is linked to this step in the database
3. S-adenosyl-L-homocysteine + H2O => L-homocysteine + adenosine (EC 3.3.1.1; ADENOSYLHOMOCYSTEINASE-RXN)
   enzyme: adenosylhomocysteinase, encoded by p5.00_sc00082_p0043, p5.00_sc00716_p0004, p5.00_sc00866_p0005
4. 5-methyltetrahydropteroyl tri-L-glutamate + L-homocysteine => tetrahydropteroyl tri-L-glutamate + L-methionine (EC 2.1.1.14; HOMOCYSMET-RXN)
   enzyme: cobalamin-independent homocysteine transmethylase, encoded by p5.00_sc00170_p0007, p5.00_sc00004_p0417, p5.00_sc00783_p0001, p5.00_sc01107_p0001

Genes (13): p5.00_sc00007_p0194, p5.00_sc00148_p0004, p5.00_sc00010_p0017, p5.00_sc00010_p0018, p5.00_sc00033_p0187, p5.00_sc00043_p0041, p5.00_sc00082_p0043, p5.00_sc00716_p0004, p5.00_sc00866_p0005, p5.00_sc00170_p0007, p5.00_sc00004_p0417, p5.00_sc00783_p0001, p5.00_sc01107_p0001
